(R)-pantothenate biosynthesis in Anaerostipes rhamnosivorans

Class: Cofactor biosynthesis. Proteins placed by automatic annotation (unreviewed entries).

Sub-pathway: (R)-pantoate from 3-methyl-2-oxobutanoate
Step 1 of 2: 3-methyl-2-oxobutanoate hydroxymethyltransferase (EC 2.1.2.11). Genes: panB (AR1Y2_3290, A0A4P8IL21)
  (6R)-5,10-methylene-5,6,7,8-tetrahydrofolate + 3-methyl-2-oxobutanoate + H2O = 2-dehydropantoate + (6S)-5,6,7,8-tetrahydrofolate [RHEA:11824]
Step 2 of 2: 2-dehydropantoate 2-reductase (EC 1.1.1.169). Genes: AR1Y2_1562 (A0A4P8IC17), AR1Y2_0356 (A0A4V1EFU6)
  (R)-pantoate + NADP(+) = 2-dehydropantoate + NADPH + H(+) [RHEA:16233]

Sub-pathway: beta-alanine from L-aspartate
Step 1 of 1: aspartate 1-decarboxylase (EC 4.1.1.11). Genes: panD (AR1Y2_3288, A0A4P8IFQ1)
  L-aspartate + H(+) = beta-alanine + CO2 [RHEA:19497]

Sub-pathway: (R)-pantothenate from (R)-pantoate and beta-alanine
Step 1 of 1: pantoate--beta-alanine ligase (AMP-forming) (EC 6.3.2.1). Genes: panC (AR1Y2_3289, A0A4P8IKX9)
  (R)-pantoate + beta-alanine + ATP = (R)-pantothenate + AMP + diphosphate + H(+) [RHEA:10912]
